Organism: Cardamine hirsuta
Source: MapMan bin assignment (PLAZA 5.0)

Genes assigned to this bin (17):
CARHR125900, CARHR191320, CARHR006590, CARHR225700, CARHR130290, CARHR212190, CARHR074530, CARHR004910, CARHR208460, CARHR272190, CARHR289390, CARHR221430, CARHR109110, CARHR193260, CARHR162290, CARHR253410, CARHR162320

MapMan bin: RNA biosynthesis > transcriptional regulation > transcription factor (OFP)
Identifier: 15.5.35
Parent bin: RNA biosynthesis > transcriptional regulation
